# Exopolysaccharide biosynthesis - Paramixta manurensis
KEGG pathway pmak00543
Organism: Paramixta manurensis (Prokaryotes > Bacteria > Enterobacteria > Paramixta)
Projected from a reference pathway through KEGG orthologs, so not all of it need apply to this organism.
Class: Metabolism > Glycan biosynthesis and metabolism

Genes:
PMPD1_2845: undecaprenyl-phosphate glucose phosphotransferase [K03606; EC 2.7.8.31]
PMPD1_2838: UDP-N-acetylglucosamine--undecaprenyl-phosphate N-acetylglucosaminephosphotransferase [K02851; EC 2.7.8.33, 2.7.8.35]
PMPD1_4269: Undecaprenyl-phosphate alpha-N-acetylglucosaminyl 1-phosphate transferase [K02851; EC 2.7.8.33, 2.7.8.35]
PMPD1_4258: UDP-N-acetyl-D-mannosaminuronic acid transferase [K02852; EC 2.4.1.180]
PMPD1_4260: TDP-N-acetylfucosamine:lipid II N-acetylfucosaminyltransferase [K12582; EC 2.4.1.325]
PMPD1_4133: serine O-acetyltransferase [K00640; EC 2.3.1.30]
